Organism: Aphanomyces euteiches. Proteins placed by automatic annotation (unreviewed entries).

Sub-pathway: 5-aminolevulinate from glycine
Step 1 of 1: 5-aminolevulinate synthase (EC 2.3.1.37). Genes: Ae201684_006118 (A0A6G0XD95)
  succinyl-CoA + glycine + H(+) = 5-aminolevulinate + CO2 + CoA [RHEA:12921]

Sub-pathway: coproporphyrinogen-III from 5-aminolevulinate
Step 1 of 4: porphobilinogen synthase (EC 4.2.1.24). Genes: Ae201684_013764 (A0A6G0WM33), Ae201684_013762 (A0A6G0WM35)
  2 5-aminolevulinate = porphobilinogen + 2 H2O + H(+) [RHEA:24064]
Step 3 of 4: uroporphyrinogen-III synthase (EC 4.2.1.75). Genes: Ae201684_018085 (A0A6G0W6J9)
  hydroxymethylbilane = uroporphyrinogen III + H2O [RHEA:18965]
Step 4 of 4: uroporphyrinogen decarboxylase (EC 4.1.1.37). Genes: Ae201684_018554 (A0A6G0W5H9)
  uroporphyrinogen III + 4 H(+) = coproporphyrinogen III + 4 CO2 [RHEA:19865]

Sub-pathway: protoporphyrin-IX from protoporphyrinogen-IX
Step 1 of 1: protoporphyrinogen oxidase (EC 1.3.3.4). Genes: Ae201684_011071 (A0A6G0WWA3)
  protoporphyrinogen IX + 3 O2 = protoporphyrin IX + 3 H2O2 [RHEA:25576]

Not placed at a step:
Other members. Genes: Ae201684_005410 (A0A6G0XF16)

Pathway: protoporphyrin-IX biosynthesis (porphyrin-containing compound metabolism) in Aphanomyces euteiches.
